A KEGG organism pathway
Organism: Methanosarcina sediminis Mfa9
The steps and any description are KEGG's general ones. This genome's genes are matched to them by orthology.
Only part of this genome's gene assignments is listed here.

[Reactions]
- Phenylpyruvate <=> L-Phenylalanine. L-Phenylalanine + 2-Oxoglutarate <=> Phenylpyruvate + L-Glutamate (R00694, EC 2.6.1.9). Catalysed by histidinol-phosphate aminotransferase: hisC (ACSAZK_10535).
- 3-(4-Hydroxyphenyl)pyruvate <=> L-Tyrosine. L-Tyrosine + 2-Oxoglutarate <=> 3-(4-Hydroxyphenyl)pyruvate + L-Glutamate (R00734, EC 2.6.1.9). Catalysed by histidinol-phosphate aminotransferase: hisC.

The pathway described above: Phenylalanine, tyrosine and tryptophan biosynthesis - Methanosarcina sediminis Mfa9
KEGG pathway msds00400
Class: Metabolism > Amino acid metabolism
